Anaeromyxobacter dehalogenans 2CP-1

Carbohydrate-active enzymes of this genome, by CAZy family (locus or protein name [GenBank protein]).
Taxonomy ID: 455488
Lineage: cellular organisms; Bacteria; Pseudomonadati; Myxococcota; Myxococcia; Myxococcales; Cystobacterineae; Anaeromyxobacteraceae; Anaeromyxobacter; Anaeromyxobacter dehalogenans
Glycoside Hydrolases (GH) in 34 proteins; GlycosylTransferases (GT) in 68 proteins; Polysaccharide Lyases (PL) in 1 proteins; Carbohydrate Esterases (CE) in 3 proteins; Carbohydrate-Binding Modules (CBM) in 4 proteins

GH3 (1): A2cp1_4420 [ACL67737.1]
GH8+GT2 (1): A2cp1_1932 [ACL65274.1]
GH13 (6): A2cp1_4291 [ACL67608.1]; A2cp1_0549 [ACL63906.1]; A2cp1_0315 [ACL63674.1]; A2cp1_4280 [ACL67597.1]; A2cp1_3096 [ACL66431.1]; A2cp1_3202 [ACL66537.1]
GH15 (2): A2cp1_3391 [ACL66723.1]; A2cp1_2505 [ACL65843.1]
GH16 (1): A2cp1_3145 [ACL66480.1]
GH23 (4): A2cp1_2348 [ACL65686.1]; A2cp1_2659 [ACL65996.1]; A2cp1_3705 [ACL67031.1]; A2cp1_2058 [ACL65399.1]
GH23+CBM50+CBM50 (1): A2cp1_3932 [ACL67255.1]
GH57 (3): A2cp1_0149 [ACL63508.1]; A2cp1_1204 [ACL64549.1]; A2cp1_1916 [ACL65258.1]
GH77 (2): A2cp1_0316 [ACL63675.1]; A2cp1_3201 [ACL66536.1]
GH102 (1): A2cp1_0069 [ACL63428.1]
GH123 (3): A2cp1_1483 [ACL64827.1]; A2cp1_4234 [ACL67551.1]; A2cp1_1446 [ACL64790.1]
GH133 (1): A2cp1_3855 [ACL67179.1]
GH171 (1): A2cp1_1547 [ACL64891.1]
GH176 (1): A2cp1_2895 [ACL66232.1]
GHnc (1): A2cp1_1133 [ACL64478.1]
GT1 (1): A2cp1_0254 [ACL63613.1]
GT2 (19): A2cp1_4453 [ACL67770.1]; A2cp1_3504 [ACL66834.1]; A2cp1_3117 [ACL66452.1]; A2cp1_3250 [ACL66584.1]; A2cp1_0705 [ACL64060.1]; A2cp1_3677 [ACL67004.1]; A2cp1_0212 [ACL63571.1]; A2cp1_0800 [ACL64152.1]; A2cp1_4135 [ACL67452.1]; A2cp1_2119 [ACL65459.1]; A2cp1_2963 [ACL66300.1]; A2cp1_2617 [ACL65954.1]; A2cp1_2805 [ACL66142.1]; A2cp1_2967 [ACL66304.1]; A2cp1_1499 [ACL64843.1]; A2cp1_2969 [ACL66306.1]; A2cp1_3249 [ACL66583.1]; A2cp1_3252 [ACL66586.1]; A2cp1_3253 [ACL66587.1]
GT2+GT4 (1): A2cp1_1497 [ACL64841.1]
GT4 (23): A2cp1_2896 [ACL66233.1]; A2cp1_1077 [ACL64427.1]; A2cp1_3661 [ACL66988.1]; A2cp1_2959 [ACL66296.1]; A2cp1_2949 [ACL66286.1]; A2cp1_2820 [ACL66157.1]; A2cp1_4300 [ACL67617.1]; A2cp1_1540 [ACL64884.1]; A2cp1_0646 [ACL64003.1]; A2cp1_2790 [ACL66127.1]; A2cp1_3254 [ACL66588.1]; A2cp1_4437 [ACL67754.1]; A2cp1_4438 [ACL67755.1]; A2cp1_4439 [ACL67756.1]; A2cp1_4455 [ACL67772.1]; A2cp1_1192 [ACL64537.1]; A2cp1_1739 [ACL65081.1]; A2cp1_2822 [ACL66159.1]; A2cp1_2946 [ACL66283.1]; A2cp1_2971 [ACL66308.1]; A2cp1_2976 [ACL66313.1]; A2cp1_4235 [ACL67552.1]; A2cp1_4245 [ACL67562.1]
GT5 (1): A2cp1_0153 [ACL63512.1]
GT9 (2): A2cp1_2795 [ACL66132.1]; A2cp1_3702 [ACL67028.1]
GT10 (1): A2cp1_3255 (possible fragment) [ACL66589.1]
GT19 (1): A2cp1_2806 [ACL66143.1]
GT20 (2): A2cp1_0478 [ACL63835.1]; A2cp1_2506 [ACL65844.1]
GT25 (1): A2cp1_4193 [ACL67510.1]
GT26 (2): A2cp1_0244 [ACL63603.1]; A2cp1_2953 [ACL66290.1]
GT28 (1): A2cp1_3911 [ACL67234.1]
GT30 (1): A2cp1_2796 [ACL66133.1]
GT35 (1): A2cp1_0913 [ACL64265.1]
GT51 (5): A2cp1_2721 [ACL66058.1]; A2cp1_2011 [ACL65352.1]; A2cp1_0074 [ACL63433.1]; A2cp1_1927 [ACL65269.1]; A2cp1_3484 [ACL66814.1]
GT84+GH189+GH94 (1): A2cp1_3379 [ACL66712.1]
GT119 (2): A2cp1_1455 [ACL64799.1]; A2cp1_3910 [ACL67233.1]
GTnc (1): A2cp1_1496 [ACL64840.1]
PL12 (1): A2cp1_1481 [ACL64825.1]
CE4 (1): A2cp1_1541 [ACL64885.1]
CE4+GH153 (1): A2cp1_3118 [ACL66453.1]
CE11 (1): A2cp1_1013 [ACL64364.1]
CBM41 (1): A2cp1_4284 [ACL67601.1]
CBM48+GH13 (2): A2cp1_1184 [ACL64529.1]; A2cp1_3816 [ACL67140.1]